# Propanoate metabolism - Reinekea forsetii
KEGG pathway rfo00640
Organism: Reinekea forsetii (Prokaryotes > Bacteria > other Gammaproteobacteria > Reinekea)
Genes are placed on KEGG's reference pathway by orthology. The organism may not use every step.
Class: Metabolism > Carbohydrate metabolism

Reactions
Propenoyl-CoA <=> 3-Hydroxypropionyl-CoA. 3-Hydroxypropionyl-CoA <=> Propenoyl-CoA + H2O (R03045, EC 4.2.1.17). Catalysed by 3-hydroxyacyl-CoA dehydrogenase / enoyl-CoA hydratase / 3-hydroxybutyryl-CoA epimerase / enoyl-CoA isomerase: REIFOR_01555.
3-Oxopropanoate => Acetyl-CoA. 3-Oxopropanoate + CoA + NAD+ <=> Acetyl-CoA + CO2 + NADH + H+ (R00705, EC 1.2.1.18, 1.2.1.27). Catalysed by malonate-semialdehyde dehydrogenase (acetylating) / methylmalonate-semialdehyde dehydrogenase: REIFOR_03280.
3-Oxopropanoate => Acetyl-CoA. 3-Oxopropanoate + CoA + NADP+ <=> Acetyl-CoA + CO2 + NADPH + H+ (R00706, EC 1.2.1.18). Catalysed by malonate-semialdehyde dehydrogenase (acetylating) / methylmalonate-semialdehyde dehydrogenase: REIFOR_03280.
Oxaloacetate + Propanoyl-CoA <=> 2-Methylcitrate. 2-Methylcitrate + CoA <=> Propanoyl-CoA + Oxaloacetate + H2O (R00931, EC 2.3.3.5). Catalysed by 2-methylcitrate synthase: REIFOR_02262.
2-Methylcitrate => (Z)-But-2-ene-1,2,3-tricarboxylate. 2-Methylcitrate <=> (Z)-But-2-ene-1,2,3-tricarboxylate + H2O (R04424, EC 4.2.1.79). Catalysed by 2-methylcitrate dehydratase: REIFOR_02261.
(Z)-But-2-ene-1,2,3-tricarboxylate <=> (2S,3R)-3-Hydroxybutane-1,2,3-tricarboxylate. (2S,3R)-3-Hydroxybutane-1,2,3-tricarboxylate <=> (Z)-But-2-ene-1,2,3-tricarboxylate + H2O (R04425, EC 4.2.1.99). Catalysed by aconitate hydratase 2 / 2-methylisocitrate dehydratase: REIFOR_02100.
(2S,3R)-3-Hydroxybutane-1,2,3-tricarboxylate <=> Succinate. (2S,3R)-3-Hydroxybutane-1,2,3-tricarboxylate <=> Pyruvate + Succinate (R00409, EC 4.1.3.30). Catalysed by methylisocitrate lyase: REIFOR_02263.
Propanoyl-CoA <=> Propionyladenylate. Propionyladenylate + CoA <=> AMP + Propanoyl-CoA (R00926, EC 6.2.1.1, 6.2.1.17). Catalysed by acetyl-CoA synthetase: REIFOR_03205; propionyl-CoA synthetase: prpE (REIFOR_02857).
Propionyladenylate <=> Propanoate. ATP + Propanoate <=> Diphosphate + Propionyladenylate (R01354, EC 6.2.1.1, 6.2.1.17). Catalysed by acetyl-CoA synthetase: REIFOR_03205; propionyl-CoA synthetase: prpE.
Propanoyl phosphate <=> Propanoyl-CoA. Propanoyl-CoA + Orthophosphate <=> Propanoyl phosphate + CoA (R00921, EC 2.3.1.8). Catalysed by phosphate acetyltransferase: REIFOR_01379.
2-Oxobutanoate <=> Propanoyl-CoA. 2-Oxobutanoate + CoA <=> Propanoyl-CoA + Formate (R06987, EC 2.3.1.54). Catalysed by formate C-acetyltransferase: REIFOR_00828.
Enzyme N6-(dihydrolipoyl)lysine => Enzyme N6-(lipoyl)lysine. Enzyme N6-(dihydrolipoyl)lysine + NAD+ <=> Enzyme N6-(lipoyl)lysine + NADH + H+ (R07618, EC 1.8.1.4). Catalysed by dihydrolipoyl dehydrogenase: REIFOR_01566, REIFOR_01880.
Propanoate <=> Propanoyl phosphate. ATP + Propanoate <=> ADP + Propanoyl phosphate (R01353, EC 2.7.2.15). Catalysed by propionate kinase: REIFOR_01380.
Propenoyl-CoA => Propanoyl-CoA. Propanoyl-CoA + NADP+ <=> Propenoyl-CoA + NADPH + H+ (R00919, EC 1.3.1.-). Catalysed by acrylyl-CoA reductase (NADPH): REIFOR_02447.
3-Oxopropanoate <=> beta-Alanine. L-Alanine + 3-Oxopropanoate <=> Pyruvate + beta-Alanine (R00907, EC 2.6.1.18). Catalysed by beta-alanine--pyruvate transaminase: REIFOR_00601.
Acetyl-CoA => Malonyl-CoA. ATP + Acetyl-CoA + HCO3- <=> ADP + Orthophosphate + Malonyl-CoA (R00742, EC 6.4.1.2). Catalysed by acetyl-CoA carboxylase, biotin carboxylase subunit: REIFOR_02693; acetyl-CoA carboxylase carboxyl transferase subunit alpha: REIFOR_00951; acetyl-CoA carboxylase carboxyl transferase subunit beta: REIFOR_01987; acetyl-CoA carboxylase biotin carboxyl carrier protein: REIFOR_02692.
(S)-Methylmalonate semialdehyde => Propanoyl-CoA. (S)-Methylmalonate semialdehyde + CoA + NAD+ <=> Propanoyl-CoA + CO2 + NADH + H+ (R00935, EC 1.2.1.27). Catalysed by malonate-semialdehyde dehydrogenase (acetylating) / methylmalonate-semialdehyde dehydrogenase: REIFOR_03280.
Succinate <=> Succinyl-CoA. ATP + Succinate + CoA <=> ADP + Orthophosphate + Succinyl-CoA (R00405, EC 6.2.1.5). Catalysed by succinyl-CoA synthetase alpha subunit: REIFOR_01568; succinyl-CoA synthetase beta subunit: REIFOR_01567.
Glycerone phosphate => Methylglyoxal. Glycerone phosphate <=> Methylglyoxal + Orthophosphate (R01016, EC 4.2.3.3). Catalysed by methylglyoxal synthase: REIFOR_01784.
Methylglyoxal => Hydroxyacetone. Methylglyoxal + NADPH + H+ <=> Hydroxyacetone + NADP+ (R02528, EC 1.1.1.-). Catalysed by NADP-dependent alcohol dehydrogenase: REIFOR_03033.

Compounds on the reference map, across all species
Acetyl-CoA; Succinate; Thiamin diphosphate; Malonyl-CoA; Succinyl-CoA; beta-Alanine; Propanoyl-CoA; 2-Oxobutanoate; Glycerone phosphate; Propanoate; (S)-Lactate; 3-Oxopropanoate; (S)-Lactaldehyde; Propanal; Acrylic acid; Methylglyoxal; Propane-1,2-diol; (S)-Methylmalonyl-CoA; Propynoate; Lactoyl-CoA; Propenoyl-CoA; 3-Hydroxypropanoate; (R)-Methylmalonyl-CoA; Methylmalonate; 2-Methylcitrate; beta-Alanyl-CoA; Propanoyl phosphate; (Z)-But-2-ene-1,2,3-tricarboxylate; (2S,3R)-3-Hydroxybutane-1,2,3-tricarboxylate; Hydroxyacetone; 3-Hydroxypropionyl-CoA; Propane-1-ol; Propionyladenylate; 2-Hydroxybutanoic acid; 3-Oxopropionyl-CoA; (S)-Methylmalonate semialdehyde; Enzyme N6-(lipoyl)lysine; Enzyme N6-(dihydrolipoyl)lysine; 2-(alpha-Hydroxypropyl)thiamine diphosphate; Enzyme N6-(S-propyldihydrolipoyl)lysine; 2-Methyl-trans-aconitate

Modules complete in this genome
Methylcitrate cycle (M00982)

Related pathways
Glycolysis / Gluconeogenesis; Citrate cycle (TCA cycle); Glycine, serine and threonine metabolism; Cysteine and methionine metabolism; Valine, leucine and isoleucine degradation; beta-Alanine metabolism; Pyruvate metabolism; C5-Branched dibasic acid metabolism; Pantothenate and CoA biosynthesis
